A KEGG organism pathway
Organism: Pseudophryne corroboree (corroboree frog) (Eukaryotes > Animals > Amphibians > Anura)
Projected from a reference pathway through KEGG orthologs, so not all of it need apply to this organism.

Genes:
* 134948306: DNA polymerase epsilon subunit 3 [K02326; EC 2.7.7.7]
* RUVBL1 (134958512): RuvB-like protein 1 [K04499; EC 5.6.2.4]
* UCHL5 (134958008): ubiquitin carboxyl-terminal hydrolase L5 [K05610; EC 3.4.19.12]
* ACTB (134945059): actin beta/gamma 1 [K05692]
* 134984171: actin beta/gamma 1 [K05692]
* ACTG1 (135056219): actin beta/gamma 1 [K05692]
* HDAC2 (134909846): histone deacetylase 1/2 [K06067; EC 3.5.1.98]
* HDAC1 (135034545): histone deacetylase 1/2 [K06067; EC 3.5.1.98]
* TRRAP (134945308): transformation/transcription domain-associated protein [K08874]
* YY1 (134981146): transcription factor YY [K09201]
* RBBP4 (135032997): histone-binding protein RBBP4 [K10752]
* KAT5 (134969257): histone acetyltransferase HTATIP [K11304; EC 2.3.1.48]
* 135069306: E1A-binding protein p400 [K11320; EC 5.6.2.-]
* DMAP1 (134957498): DNA methyltransferase 1-associated protein 1 [K11324]
* 134909439: actin-like protein 6A [K11340]
* SMARCA2 (134896742): SWI/SNF-related matrix-associated actin-dependent regulator of chromatin subfamily A member 2/4 [K11647; EC 5.6.2.-]
* SMARCA4 (134936270): SWI/SNF-related matrix-associated actin-dependent regulator of chromatin subfamily A member 2/4 [K11647; EC 5.6.2.-]
* SMARCB1 (134884461): SWI/SNF-related matrix-associated actin-dependent regulator of chromatin subfamily B member 1 [K11648]
* SMARCC2 (135013442): SWI/SNF-related matrix-associated actin-dependent regulator of chromatin subfamily C [K11649]
* SMARCD3 (134990629): SWI/SNF-related matrix-associated actin-dependent regulator of chromatin subfamily D [K11650]
* SMARCD1 (135006476): SWI/SNF-related matrix-associated actin-dependent regulator of chromatin subfamily D [K11650]
* SMARCD2 (135055424): SWI/SNF-related matrix-associated actin-dependent regulator of chromatin subfamily D [K11650]
* ARID1A (135039160): AT-rich interactive domain-containing protein 1 [K11653]
* SMARCA5 (134919088): SWI/SNF-related matrix-associated actin-dependent regulator of chromatin subfamily A member 5 [K11654; EC 5.6.2.-]
* BAZ1B (135050049): bromodomain adjacent to zinc finger domain protein 1B [K11658]
* RBBP7 (135030469): histone-binding protein RBBP7 [K11659]
* ACTR6 (134933017): actin-related protein 6 [K11662]
* INO80 (134980501): chromatin-remodeling ATPase INO80 [K11665; EC 5.6.2.-]
* INO80D (134944089): INO80 complex subunit D [K11668]
* ACTR8 (134958306): actin-related protein 8 [K11673]
* MCRS1 (135013901): microspherule protein 1 [K11674]
* SMARCA1 (134948957): SWI/SNF-related matrix-associated actin-dependent regulator of chromatin subfamily A member 1 [K11727; EC 5.6.2.-]
* PBRM1 (134958192): protein polybromo-1 [K11757]
* ARID2 (134932700): AT-rich interactive domain-containing protein 2 [K11765]
* DPF2 (134969133): zinc finger protein ubi-d4 [K13196]
* SS18 (134928184): protein SSXT [K15623]
* SS18L1 (135055354): protein SSXT [K15623]
* DPF1 (134949207): zinc finger protein neuro-d4/cer-d4 [K22198]
* DPF3 (134980731): zinc finger protein neuro-d4/cer-d4 [K22198]
* GATAD2A (134904675): transcriptional repressor p66 [K23194]
* GATAD2B (134980063): transcriptional repressor p66 [K23194]

Name of this pathway: ATP-dependent chromatin remodeling - Pseudophryne corroboree (corroboree frog)
KEGG pathway pcob03082
Class: Genetic Information Processing > Chromosome
